A KEGG organism pathway
Organism: Kosakonia styphnolobii (Prokaryotes > Bacteria > Enterobacteria > Kosakonia)
Projected from a reference pathway through KEGG orthologs, so not all of it need apply to this organism.
Only part of this genome's gene assignments is listed here.

## Reaction sequence 1 (genes listed for only part of it)
Step 1: L-Aspartate => 4-Phospho-L-aspartate. ATP + L-Aspartate <=> ADP + 4-Phospho-L-aspartate (R00480, EC 2.7.2.4). Catalysed by aspartate kinase: lysC (Q5705_12190); bifunctional aspartokinase / homoserine dehydrogenase 1: thrA (Q5705_13105).
Step 2: 4-Phospho-L-aspartate => L-Aspartate 4-semialdehyde. L-Aspartate 4-semialdehyde + Orthophosphate + NADP+ <=> 4-Phospho-L-aspartate + NADPH + H+ (R02291, EC 1.2.1.11). Catalysed by aspartate-semialdehyde dehydrogenase: asd (Q5705_05350).
Step 3: L-Aspartate 4-semialdehyde <=> L-Homoserine. L-Homoserine + NAD+ <=> L-Aspartate 4-semialdehyde + NADH + H+ (R01773, EC 1.1.1.3). Catalysed by bifunctional aspartokinase / homoserine dehydrogenase 1: thrA. Alternatively: L-Homoserine + NADP+ <=> L-Aspartate 4-semialdehyde + NADPH + H+ (R01775, EC 1.1.1.3). Catalysed by bifunctional aspartokinase / homoserine dehydrogenase 1: thrA.
Step 4: L-Homoserine => O-Phospho-L-homoserine. ATP + L-Homoserine <=> ADP + O-Phospho-L-homoserine (R01771, EC 2.7.1.39). Catalysed by homoserine kinase: thrB (Q5705_13100).
Step 5: O-Phospho-L-homoserine => L-Threonine. Reaction R01466.

## Reaction sequence 2 (genes listed for only part of it)
Step 1: 3-Phospho-D-glycerate <=> 3-Phosphonooxypyruvate. Reaction R01513.
Step 2: 3-Phosphonooxypyruvate <=> O-Phospho-L-serine. O-Phospho-L-serine + 2-Oxoglutarate <=> 3-Phosphonooxypyruvate + L-Glutamate (R04173, EC 2.6.1.52). Catalysed by phosphoserine aminotransferase: serC (Q5705_08370).
Step 3: O-Phospho-L-serine => L-Serine. O-Phospho-L-serine + H2O <=> L-Serine + Orthophosphate (R00582, EC 3.1.3.3). Catalysed by phosphoserine phosphatase: serB (Q5705_13175).

## Reaction sequence 3 (genes listed for only part of it)
Step 1: Glycine + Lipoylprotein => [Protein]-S8-aminomethyldihydrolipoyllysine + CO2. Reaction R03425.
Step 2: [Protein]-S8-aminomethyldihydrolipoyllysine + Tetrahydrofolate <=> Dihydrolipoylprotein + 5,10-Methylenetetrahydrofolate + Ammonia (R04125, EC 2.1.2.10). Catalysed by glycine cleavage system T protein (aminomethyltransferase): gcvT (Q5705_19325).
Step 3: Dihydrolipoylprotein => Lipoylprotein. Dihydrolipoylprotein + NAD+ <=> Lipoylprotein + NADH + H+ (R03815, EC 1.8.1.4). Catalysed by dihydrolipoyl dehydrogenase: lpdA (Q5705_12650).
Step 4: From the substrate of step 2: Glycine + Tetrahydrofolate => Ammonia + 5,10-Methylenetetrahydrofolate. Glycine + Tetrahydrofolate + NAD+ <=> 5,10-Methylenetetrahydrofolate + Ammonia + CO2 + NADH + H+ (R01221, EC 1.4.1.27). Catalysed by dihydrolipoyl dehydrogenase: lpdA; glycine cleavage system T protein (aminomethyltransferase): gcvT.

## Further reactions
* L-Threonine <=> Glycine. L-Threonine <=> Glycine + Acetaldehyde (R00751, EC 4.1.2.48). Catalysed by threonine aldolase: ltaE (Q5705_08220).
* Glycine <=> L-2-Amino-3-oxobutanoic acid. Acetyl-CoA + Glycine <=> CoA + L-2-Amino-3-oxobutanoic acid (R00371, EC 2.3.1.29). Catalysed by glycine C-acetyltransferase: kbl (Q5705_06175).
* Glycine <=> L-Allothreonine. L-Allothreonine <=> Glycine + Acetaldehyde (R06171, EC 4.1.2.48). Catalysed by threonine aldolase: ltaE.
* L-Allothreonine => L-2-Amino-3-oxobutanoic acid. L-Allothreonine + NADP+ <=> L-2-Amino-3-oxobutanoic acid + NADPH + H+ (R10851, EC 1.1.1.381). Catalysed by 3-hydroxy acid dehydrogenase / malonic semialdehyde reductase: ydfG (Q5705_01695).
* L-Serine => Phosphatidylserine. CDP-diacylglycerol + L-Serine <=> CMP + Phosphatidylserine (R01800, EC 2.7.8.8). Catalysed by CDP-diacylglycerol---serine O-phosphatidyltransferase: pssA (Q5705_15420).
* 2-Phospho-D-glycerate <=> 3-Phospho-D-glycerate (R01518, EC 5.4.2.11). Catalysed by 2,3-bisphosphoglycerate-dependent phosphoglycerate mutase: gpmA (Q5705_07460).

The pathway described above: Glycine, serine and threonine metabolism - Kosakonia styphnolobii
KEGG pathway ksy00260
Class: Metabolism > Amino acid metabolism
